LPERR03G31620 targets
Leersia perrieri, PlantRegMap

Method: promoter scan with the factor's binding motif, no further support

Genes with the motif in their promoter (653):
LPERR01G36250, LPERR01G02370, LPERR06G16860, LPERR07G03010, LPERR05G07530, LPERR12G15070, LPERR04G05450, LPERR03G10870, LPERR07G04550, LPERR10G00630, LPERR05G01980, LPERR01G13950, LPERR05G02510, LPERR07G05650, LPERR10G14270, LPERR11G09850, LPERR11G14770, LPERR10G09240, LPERR02G16880, LPERR06G05300, LPERR03G33580, LPERR11G08070, LPERR01G07810, LPERR09G15490, LPERR02G29510,
LPERR07G02240, LPERR10G03730, LPERR04G03550, LPERR04G17440, LPERR04G14220, LPERR01G10970, LPERR06G12090, LPERR11G17910, LPERR09G10450, LPERR08G11490, LPERR12G12090, LPERR08G11720, LPERR03G31640, LPERR07G06910, LPERR06G06350, EPlLPEG00000000806, LPERR09G01980, LPERR12G15800, LPERR03G33590, LPERR03G16160, LPERR05G07630, LPERR12G12390, LPERR03G11980, LPERR06G00990, LPERR11G12070,
LPERR02G31320, LPERR05G05030, LPERR03G30440, LPERR02G17760, LPERR03G23480, LPERR10G14680, LPERR03G06830, LPERR12G14260, LPERR10G07330, LPERR09G09570, LPERR03G23850, LPERR08G03180, LPERR11G19440, LPERR12G02970, LPERR02G03490, LPERR11G08540, LPERR04G05510, LPERR01G06170, LPERR07G20210, LPERR06G13160, LPERR09G12300, LPERR03G24080, LPERR03G18310, LPERR01G39410, LPERR03G11780,
LPERR04G08220, LPERR05G12620, LPERR03G00300, LPERR12G06850, LPERR01G37250, LPERR05G15650, LPERR09G12140, LPERR11G09740, LPERR03G21600, LPERR03G26890, LPERR07G03640, LPERR03G32910, LPERR04G21130, LPERR12G08990, LPERR09G09720, LPERR02G29910, LPERR02G29330, LPERR07G09930, LPERR01G16980, LPERR12G05090, LPERR07G03800, LPERR02G13550, LPERR09G09090, LPERR11G10950, LPERR11G18640,
LPERR03G32990, LPERR01G30950, LPERR05G00640, LPERR12G02020, LPERR08G12340, LPERR07G19950, LPERR10G11850, LPERR06G15760, LPERR12G13460, LPERR04G10530, LPERR05G12550, LPERR07G04920, LPERR02G14900, LPERR06G13670, LPERR01G04920, LPERR01G02570, LPERR01G04570, LPERR04G08070, LPERR12G02340, LPERR06G01240, LPERR11G08360, LPERR10G13390, LPERR07G08810, LPERR05G23930, LPERR11G03630,
LPERR07G16910, LPERR08G05530, LPERR09G04510, LPERR07G03860, LPERR10G13380, LPERR01G14230, LPERR07G07710, LPERR05G01290, LPERR01G34090, LPERR09G10410, LPERR02G12540, LPERR02G12500, LPERR03G22630, LPERR11G02950, LPERR05G21460, LPERR10G09300, EPlLPEG00000000117, LPERR05G15950, MED10, LPERR01G08240, LPERR03G31850, LPERR04G25340, LPERR08G04760, LPERR09G14570, LPERR07G08360,
LPERR06G05900, EPlLPEG00000000733, LPERR12G01440, LPERR02G16800, LPERR11G10520, LPERR02G14970, LPERR11G02670, LPERR06G20880, LPERR01G04080, LPERR02G14980, LPERR03G24600, LPERR01G19760, LPERR01G25830, LPERR05G15770, LPERR03G18160, LPERR11G00980, LPERR12G16300, LPERR03G35010, LPERR11G13160, LPERR11G06980, LPERR07G01170, LPERR08G17710, LPERR03G16720, LPERR06G12910, LPERR11G17930,
LPERR04G04520, LPERR01G25010, LPERR01G08050, LPERR03G16710, LPERR06G15450, LPERR03G35210, LPERR01G13430, LPERR12G15930, LPERR08G07960, LPERR12G05510, LPERR03G05400, LPERR04G23560, LPERR03G01030, LPERR06G01310, LPERR07G06440, LPERR06G20900, LPERR05G02910, LPERR11G07400, LPERR02G14490, LPERR07G10260, LPERR07G00860, LPERR07G01830, LPERR03G27060, LPERR01G07610, LPERR03G29920,
LPERR01G17860, LPERR06G22070, LPERR02G17780, LPERR09G14900, LPERR03G09270, LPERR02G30800, LPERR03G35810, LPERR07G13830, LPERR09G07610, LPERR07G23120, LPERR02G02460, LPERR07G14700, LPERR08G17060, LPERR07G09720, LPERR06G16930, LPERR08G01920, LPERR04G00730, LPERR10G07710, LPERR03G24480, LPERR05G17380, LPERR07G19980, LPERR11G08960, LPERR11G17820, LPERR07G16300, LPERR01G17440,
LPERR07G05010, LPERR12G07090, LPERR11G14610, LPERR02G03980, LPERR04G08780, LPERR03G17980, LPERR11G14800, LPERR04G25710, LPERR04G11710, LPERR11G05230, EPlLPEG00000001940, LPERR05G11310, LPERR03G16640, LPERR04G22670, LPERR01G25040, LPERR02G01510, LPERR02G13140, LPERR05G06570, LPERR07G16690, LPERR07G18330, LPERR11G11830, LPERR07G19650, LPERR03G32210, LPERR01G35240, LPERR09G03950,
LPERR03G32180, LPERR04G14240, LPERR05G15780, LPERR08G01990, LPERR01G16740, LPERR11G08120, LPERR07G15210, LPERR12G10470, LPERR08G17980, LPERR02G14860, LPERR01G29630, LPERR07G07230, LPERR05G23140, LPERR07G23420, LPERR02G05030, LPERR04G17450, LPERR07G24130, LPERR05G15570, LPERR03G21260, LPERR02G14990, LPERR02G23740, LPERR03G14280, LPERR01G29730, LPERR05G00170, LPERR12G06820,
LPERR06G00370, LPERR05G03360, LPERR02G06820, LPERR01G19460, LPERR03G02840, LPERR09G14400, LPERR05G15100, LPERR10G02330, LPERR02G06390, LPERR06G14690, LPERR06G05890, LPERR01G33410, LPERR07G11860, LPERR12G12210, LPERR02G02020, LPERR04G13590, LPERR01G01790, LPERR01G12550, LPERR05G01470, LPERR02G03610, LPERR05G12770, LPERR10G03760, LPERR01G25620, LPERR01G04490, LPERR03G30120,
LPERR07G00760, LPERR01G34400, LPERR11G18650, LPERR05G15520, LPERR02G26240, LPERR08G17830, LPERR08G07900, MED11, LPERR09G12010, LPERR10G07910, LPERR06G11970, LPERR05G22960, LPERR08G15060, LPERR01G19390, LPERR03G12940, LPERR06G05060, LPERR06G06360, LPERR02G22200, LPERR03G20990, LPERR01G26620, LPERR01G10370, LPERR02G18670, LPERR09G06270, LPERR08G15510, LPERR07G09550,
LPERR02G19480, LPERR08G07860, LPERR07G14790, LPERR10G04280, LPERR01G06990, LPERR04G06850, LPERR03G24220, LPERR01G38550, LPERR07G20620, LPERR08G04860, LPERR08G18320, LPERR01G14430, LPERR01G07730, LPERR05G16490, LPERR08G17680, LPERR02G09330, LPERR12G11590, LPERR05G12530, LPERR02G09220, LPERR11G14690, LPERR04G07110, LPERR04G17080, LPERR11G16390, LPERR03G27130, LPERR02G06960,
LPERR04G05400, LPERR05G20140, LPERR01G39120, LPERR10G08280, LPERR03G30130, LPERR01G27170, LPERR02G08730, LPERR08G06580, LPERR11G07260, LPERR01G13070, LPERR12G06500, LPERR12G08840, LPERR03G31590, LPERR08G09640, LPERR03G01040, LPERR09G02260, LPERR07G24140, EPlLPEG00000001002, LPERR07G23070, LPERR03G13690, LPERR12G15370, LPERR02G17800, LPERR01G19260, LPERR02G23550, LPERR05G16060,
LPERR02G09580, LPERR01G21660, LPERR05G02280, LPERR08G01670, LPERR05G02260, LPERR06G23370, LPERR02G06880, LPERR05G17450, LPERR02G21080, LPERR04G20380, LPERR05G05860, LPERR10G14510, LPERR08G02320, LPERR08G18940, EPlLPEG00000001528, LPERR03G32840, LPERR10G04120, LPERR04G04360, LPERR04G18550, LPERR01G07750, LPERR03G09220, LPERR01G38890, LPERR08G02180, LPERR04G05210, LPERR06G02520,
LPERR11G00620, LPERR01G19360, LPERR03G31840, LPERR12G07890, LPERR09G12700, LPERR10G10780, LPERR10G09680, LPERR10G09350, LPERR05G10230, LPERR06G13580, LPERR12G13890, LPERR08G13600, LPERR06G19790, LPERR02G05830, LPERR01G34590, LPERR02G31570, LPERR10G12660, LPERR04G01420, LPERR07G12390, LPERR01G02120, LPERR05G14930, LPERR04G10930, LPERR11G15790, LPERR04G08670, LPERR03G28090,
LPERR05G08220, LPERR04G25360, LPERR10G02760, LPERR03G11750, LPERR06G11060, LPERR10G15380, LPERR03G23370, LPERR12G15870, LPERR05G16910, LPERR01G24950, LPERR07G01140, LPERR02G18320, LPERR03G21690, LPERR04G10380, LPERR09G15150, LPERR08G12000, LPERR04G00190, LPERR12G10690, LPERR02G04390, LPERR04G09790, LPERR06G21890, LPERR01G12190, LPERR08G11160, LPERR05G04410, LPERR07G00940,
LPERR05G02540, LPERR10G07850, LPERR07G15150, LPERR10G10910, LPERR06G09610, LPERR03G25120, LPERR02G02980, LPERR08G18230, LPERR02G01500, LPERR08G04160, LPERR11G17870, LPERR02G27500, LPERR03G22810, LPERR06G23110, LPERR09G02270, LPERR04G12380, LPERR03G03680, LPERR05G18790, LPERR06G15530, LPERR11G12600, LPERR08G10610, LPERR01G26280, LPERR01G25050, LPERR03G17050, LPERR01G03010,
LPERR05G13250, LPERR03G05080, LPERR06G04740, LPERR01G07740, LPERR01G24500, LPERR07G19740, LPERR08G18840, LPERR06G16390, LPERR07G09160, LPERR05G22230, LPERR03G18520, LPERR10G11590, LPERR01G18620, LPERR04G25390, LPERR01G26760, LPERR12G11290, LPERR06G04030, LPERR02G12700, LPERR05G01810, LPERR10G15370, LPERR05G20010, LPERR11G05650, LPERR03G00750, LPERR05G10040, LPERR02G30900,
LPERR04G23800, LPERR06G09410, LPERR04G23790, LPERR02G03150, LPERR05G05850, LPERR09G12390, EPlLPEG00000001328, LPERR11G16040, EPlLPEG00000001878, LPERR10G09070, LPERR12G09590, LPERR03G14210, LPERR08G17590, LPERR03G32130, LPERR04G12450, LPERR01G26780, LPERR06G10180, LPERR12G10390, LPERR01G39600, LPERR07G14450, LPERR12G06310, LPERR09G09380, LPERR03G33350, LPERR05G18030, LPERR02G05610,
LPERR07G21230, LPERR03G32820, LPERR03G33760, LPERR07G16470, LPERR03G20110, LPERR10G09080, LPERR09G01060, LPERR07G03850, LPERR05G19490, LPERR01G18030, LPERR12G08360, LPERR02G02880, LPERR09G12270, LPERR09G05070, LPERR10G15670, LPERR01G05730, LPERR01G12000, LPERR06G07390, LPERR12G07010, LPERR03G31610, LPERR06G17130, LPERR02G04780, LPERR10G12210, LPERR03G33380, LPERR03G24160,
LPERR04G18130, LPERR11G06610, LPERR04G21630, LPERR04G11520, LPERR03G33360, LPERR01G29090, LPERR02G12080, LPERR07G06090, LPERR07G09760, LPERR02G01420, LPERR02G09300, LPERR04G02060, LPERR06G13360, LPERR08G11370, LPERR09G10680, LPERR03G31060, LPERR02G00050, LPERR06G00360, LPERR04G20220, LPERR03G23130, LPERR07G02760, LPERR05G19880, LPERR07G17820, LPERR02G04790, LPERR03G00290,
LPERR03G17270, LPERR07G17960, LPERR08G08090, LPERR07G06860, LPERR03G15470, LPERR05G09340, LPERR04G11740, LPERR06G12860, LPERR05G08760, LPERR05G19680, LPERR02G28460, LPERR04G11430, LPERR09G14680, LPERR01G17460, LPERR04G20510, LPERR09G15480, LPERR10G04680, LPERR12G05190, LPERR05G20030, LPERR02G07740, LPERR09G12370, LPERR02G09320, LPERR06G13380, EPlLPEG00000001018, LPERR03G13080,
LPERR10G08360, LPERR08G11980, LPERR05G08710, LPERR10G13600, LPERR05G14830, LPERR03G14990, LPERR10G11600, LPERR07G15200, LPERR08G02200, LPERR04G12160, LPERR03G13920, LPERR02G14300, LPERR05G03830, LPERR09G09750, LPERR04G12370, LPERR05G23100, LPERR04G08180, LPERR04G26430, LPERR03G34100, LPERR03G31320, LPERR06G10980, LPERR10G09620, LPERR11G02710, LPERR07G10750, LPERR07G09940,
LPERR07G17940, LPERR03G29250, LPERR01G08080, LPERR03G26490, LPERR08G05920, LPERR08G08650, LPERR01G09610, LPERR02G02770, LPERR07G04630, LPERR04G13830, LPERR07G24210, LPERR07G12130, LPERR08G11670, LPERR05G06380, LPERR07G13890, LPERR09G14600, LPERR03G01870, LPERR01G17930, LPERR01G16750, LPERR05G02950, LPERR09G11760, LPERR09G01960, LPERR09G09930, LPERR12G12030, LPERR12G15760,
LPERR06G16570, LPERR05G17960, LPERR01G03030
